MapMan bin: Cell wall > cutin and suberin > cuticular lipid formation > acyl-reduction pathway
Species: Arabidopsis thaliana
Database: MapMan bin assignment (Mercator4 X4, Ensembl Plants 39)
Identifier: 21.9.1.6
Parent bin: Cell wall > cutin and suberin > cuticular lipid formation
Child terms with annotated genes: Cell wall > cutin and suberin > cuticular lipid formation > acyl-reduction pathway > acyl CoA reductase (7); Cell wall > cutin and suberin > cuticular lipid formation > acyl-reduction pathway > wax ester synthase and diacylglycerol acyltransferase (12)

Cell wall > cutin and suberin > cuticular lipid formation > acyl-reduction pathway > acyl CoA reductase (7):
FAR6, FAR1, FAR5, FAR8, CER4, FAR7, FAR4

Cell wall > cutin and suberin > cuticular lipid formation > acyl-reduction pathway > wax ester synthase and diacylglycerol acyltransferase (12):
AT1G72110, AT2G38995, AT2G43255, AT3G49190, AT3G49200, AT3G49210, AT5G12420, AT5G16350, AT5G22490, AT5G53380, FOP1, WSD1
